# Protein modification > glycosylation > N-linked glycosylation > complex N-glycan maturation > class-II glucosidase II heterodimer > subunit alpha

Organism: Aegilops tauschii
Source: MapMan bin assignment (PLAZA 5.0)

Genes assigned to this bin (1):
- AET4Gv20610400

Identifier: 18.1.1.6.2.1
Parent bin: Protein modification > glycosylation > N-linked glycosylation > complex N-glycan maturation > class-II glucosidase II heterodimer
